Glycolate biosynthesis in Rhizorhapis suberifaciens

Class: Organic acid metabolism. Proteins placed by automatic annotation (unreviewed entries).

Sub-pathway: glycolate from 2-phosphoglycolate
Step 1 of 1: phosphoglycolate phosphatase (EC 3.1.3.18). Genes: HNQ99_002234 (A0A840HWS3)
  2-phosphoglycolate + H2O = glycolate + phosphate [RHEA:14369]
